Organism: Eragrostis curvula

Inferred computationally, by protein orthology, from the curated rice pathway; names of forms and residue numbers follow that pathway's proteins.

Steps:

1. 2-hydroxyformononetin+NADPH->(-)-vestitone+NADP+
Reaction: 2-hydroxyformononetin + NADPH + H+ → (-)-vestitone + NADP+
Compartment: cytosol
Catalyst: Homologues of isoflavone reductase homolog IRL (LOC_OS01G01650.1), 2'-hydroxyisoflavone reductase activity (EC 1.3.1.45)
Where:
  Homologues of isoflavone reductase homolog IRL (LOC_OS01G01650.1) = any of EJB05_31992, EJB05_06550, EJB05_31989

Participating genes (3): EJB05_06550, EJB05_31989, EJB05_31992

Name of the pathway: Medicarpin biosynthesis
Plant Reactome R-ECU-1119453; GO: flavonoid phytoalexin biosynthetic process (GO:0009716)

Part of: Secondary metabolism